Organism: Arabidopsis lyrata
Source: AlyrataCyc enzyme list, placed on PMN pathways by enzyme name (computationally predicted pathway/genome database)

Reaction steps:
1. NAD+ + NADPH <=> NADH + NADP+ (EC 1.6.1.2, 1.6.1.1, 1.6.1.3)
   no enzyme is linked to this step in the database
   follows step 3
2. NAD+ + ATP => H+ + NADP+ + ADP (EC 2.7.1, 2.7.1.23)
   enzyme: NAD kinase, encoded by AL3G35020, AL1G34780, AL2G38990
   follows step 3
3. NADP+ + H2O => NAD+ + phosphate (EC 3.1.3.108; location: periplasm (sensu Gram-negative Bacteria), cytosol)
   no enzyme is linked to this step in the database
   follows step 1
4. 4 H+ [out] + NAD+ [in] + a ubiquinol <=> 5 H+ [in] + NADH [in] + a ubiquinone (EC 7.1.1.2; location: inner membrane (sensu Gram-negative Bacteria))
   enzyme: NADH:ubiquinone oxidoreductase (H+-transporting), encoded by AL7G38530, AL7G46270, AL7G15870, AL7G25870, AL7G44080, AL7G45440, AL7G50360, AL7G24630, AL6G41410, AL3G23920, AL6G50470, AL3G12700, AL6G19230, AL3G44430, AL3G12490, AL3G44410, AL3G19590, AL3G44310, AL3G31700, AL3G53320, AL4G26750, AL2G21870, AL2G21110, AL1G32310, AL2G25900, AL4G28840, AL4G14590, AL2G30200, AL5G28110, AL2G39470, AL5G11260, AL4G40670, AL2G21480, AL2G21100, AL1G51260, AL5G27240, AL5G39450, AL5G45570, AL1G28860, AL1G43210, AL1G14310, AL2G20690, AL5G17390, AL2G33380, AL4G47260, AL8G43370, AL1G56160, AL8G45020, AL1G56000, AL8G27280, AL4G22570, AL8G40570, AL8G43710, AL9U11956, AL9U11958, AL9U11954, AL9U11959, AL9U12020, AL6G22520, AL7G33670, AL6G50360, AL6G14410
   enzyme: NADH:ubiquinone oxidoreductase, encoded by AL7G32580, AL6G19490, AL3G53910, AL5G22260, AL1G17330, AL4G24740, AL6G48630, AL7G24380
5. NADH + ATP => H+ + NADPH + ADP (EC 2.7.1, 2.7.1.86)
   no enzyme is linked to this step in the database
   follows step 6
6. NADPH + H2O => NADH + phosphate (EC 3.1.3)
   no enzyme is linked to this step in the database
   follows step 4

Genes (73): AL3G35020, AL1G34780, AL2G38990, AL7G38530, AL7G32580, AL7G46270, AL7G15870, AL6G19490, AL7G25870, AL7G44080, AL7G45440, AL7G50360, AL7G24630, AL6G41410, AL3G23920, AL6G50470, AL3G12700, AL6G19230, AL3G44430, AL3G12490, AL3G44410, AL3G19590, AL3G53910, AL3G44310, AL3G31700, AL3G53320, AL4G26750, AL2G21870, AL2G21110, AL1G32310, AL2G25900, AL4G28840, AL4G14590, AL2G30200, AL5G28110, AL2G39470, AL5G11260, AL4G40670, AL2G21480, AL2G21100, AL1G51260, AL5G27240, AL5G39450, AL5G45570, AL1G28860, AL5G22260, AL1G43210, AL1G14310, AL2G20690, AL5G17390, AL2G33380, AL1G17330, AL4G47260, AL8G43370, AL1G56160, AL4G24740, AL8G45020, AL1G56000, AL8G27280, AL4G22570, AL8G40570, AL8G43710, AL9U11956, AL9U11958, AL9U11954, AL9U11959, AL9U12020, AL6G48630, AL6G22520, AL7G24380, AL7G33670, AL6G50360, AL6G14410

This is the pathway NAD/NADH phosphorylation and dephosphorylation

Identifier: PWY-5083
Pathway class: NAD Metabolism
Linked pathways: NAD+ -> NAD de novo biosynthesis I (from aspartate)
Evidence in the reference record: computational

Summary (from the reference record of this pathway):
General Background The pyridine nucleotides coenzymes NAD and NADP are omnipresent in all living organisms and are involved in a vast amount of reactions with an enormous variety of corresponding enzymes (>17% of all classified enzymes). The majority of these enzymes exhibit absolute stereospecificity, and use the coenzymes as acceptors for a hydride ion (H-) or an equivalent thereof originating from the reaction substrate. In most cases there is a specific interaction between the enzyme and the coenzyme, causing a change in the coenzyme stereochemistry. Based on this fact the pyridine nucleotide coenzymes are sometimes referred to as "cosubstrates" [PMID 3157549]. The dynamics and regulative aspects of both phosphorylation and desphosphorylation of NAD and NADH are not well understood. Whereas the importance of e.g. NAD(H) and NADP(H) is obvious through their close involvement in energy metabolism and reductive biosynthesis, their interconversion and the role of some of the participating enzymes requires further research. About This Pathway NAD kinases are found in all organisms indicating a crucial role for this enzyme. The enzymes have been discussed in the context of maintaining a physiological balance of reactive oxygen species (ROS) generated in mitochondria [PMID 15247403], where significant changes in the NADP+/NAD+ ratio arte observed upon oxidative stress [PMID 11337409]. On the other side a novel NADH kinase has been identified in Arabidopsis which is not associated with mitochondria and related metabolic processes. This NADH kinase has been discussed in connection with an increased metabolic flexibility of nicotinamide metabolism by uncoupling NADP+ synthesis from the redox status of the corresponding pool. However, further research is required to precisely describe its physiological role in the cell [PMID 15347288]. The interconversion of NAD+ to NAD(H) can be performed by two enzymes that are included in this pathway, the NAD(P) transhydrogenase (E.C. 1.6.1.1) where another pyridine nucleotide redox carrier is the acceptor of the hydride ion [PMID 10548498], and the NADH-ubiquinone oxidoreductase (E.C. 1.6.5.3), (also referred to as complex I), which couples oxidation of NAD(H) to the reduction of ubiquinone (and vice versa) [PMID 12837548]. The hydrolysis of NADP and NADPH in plants is carried out by corresponding phosphatases in dependence on the plant developmental stages and metabolic requirements. The NADP phosphatase activity correlates with the dormancy state of Avena sativa caryopses being involved in the maintenance of steady ratios of NADP and NADPH during seed imbibition, in spite of likewise increased NAD kinase activities [PMID 10944152]. While all of the processes and reactions mentioned so far are universal, the last two enzymes in this pathway have been described only in certain eukaryotic organisms. NADH kinase has been described only in green plants and several yeast species [PMID 15347288, 642063, 642066], and NADPH phosphatase was described only in Zea mays [PMID 16658848].
